hydrogen production VIII

Organism: Chlamydomonas reinhardtii
Source: ChlamyCyc 9.0 (computationally predicted pathway/genome database)

Identifier: PWY-6785
Synonyms: photosynthetic hydrogen generation
Pathway class: Hydrogen Production
Part of: superpathway of photosynthetic hydrogen production
Evidence: computational, experimental
References: PMID 19846550, 21376011, 18245276, 15667259, 10631256, 17885762

Summary:
Supporting evidence for this pathway in Chlamydomonas reinhardtii: Enzyme(s) that catalyzes one or more of the key reactions in this pathway were predicted in Chlamydomonas reinhardtii.

Summary from MetaCyc:

Summary from MetaCyc:

Background

Unicellular green algae can utilize molecular H2 in the dark to drive cellular metabolism, or evolve H2 in the light with electrons derived from the photosynthetic oxidation of water [PMID 11706159]. H2 is produced anaerobically when mitochondrial respiration is inhibited, and this permits electron flow through the electron transport chain with the concommitant generation of ATP [PMID 11102662]. 

Molecular oxygen suppresses expression of the genes associated with H2 production and also inhibits the hydrogenase enzyme, hence under aerobic conditions, H2 is not evolved [PMID 16143840]. A prior anaerobic incubation of the algae in the dark can remove this inhibition and induces expression of a [FeFe] hydrogenase. A subsequent illumination then drives H2 evolution for a short period of time, till the release of photosynthetic oxygen inhibits the process. Photosystem II (PSII) mediates the light driven reaction of splitting water molecules into H+ and oxygen.

About This Pathway

During eukaryotic photosynthesis, electron transport is driven by photons captured by the antenna proteins LHCII/LHCI bound to PSII and PSI respectively. Linear photosynthetic electron transport originating from water oxidation, proceeds via PSII, cytochrome b6-f and PSI to the chloroplast ferredoxin [PMID 21605544]. Ferredoxin can pass electrons to several further acceptors. Under aerobic conditions, most of the electrons are used to reduce NADP+ to NADPH by ferredoxin-NADP+ reductase (FNR). The NADPH is then consumed by reductive CO2 assimilation in the Calvin-Benson-Bassham cycle.

The catalytic site, also known as the "hydrogen cluster" (HC) of [FeFe] hydrogenase accepts electrons from reduced ferredoxin [PMID 10631256]. The HC generates molecular H2 utilizing protons as a sink for these high potential-energy electrons [PMID 17721788].

Under conditions that inhibit photosynthesis and generate anoxia, H2 production naturally occurs. This requires a fully active PSI for electron transfer to ferredoxin. PSII activity is partially inhibited by a block in turnover of the D1 protein causing a reduction in photosynthetic oxygen evolution [PMID 11006346]. However, PSII still retains a low level of water oxidation activity, which can feed some electrons into the electron transport chain. When the level of oxygen evolved by PSII drops below respiratory consumption, the cells switch to anaerobic metabolism and express the hydrogenase.

The majority of the electrons required for H2 evolution during anoxia come from the redox equivalents of fermentative metabolism. These are supplied into the electron transport chain by an NAD(P)H-plastoquinone-oxidoreductase through non-photochemical PQ reduction. Prior aerobic PSII activity is crucial for build up of the starch and protein required for this. 

During prolonged fermentative metabolism in Chlamydomonas reinhardtii, formate and ethanol are generated. This creates alternate sources for reduced ferredoxin, which feeds directly into H2 production at the level of the [FeFe] hydrogenase.

Reaction steps:
1. 2 reduced ferredoxin [iron-sulfur] cluster + 2 H+ <=> H2 + 2 oxidized ferredoxin [iron-sulfur] cluster (EC 1.12.7.2; HYDROG-RXN)
   enzyme: hydrogenase, encoded by Cre03.g199800, Cre09.g396600; evidence: computational
   enzyme: hydrogenase, encoded by Cre09.g396600; evidence: computational, experimental, PMID 22177948
   enzyme: hydrogenase, encoded by HYDA1; located in plastid stroma; evidence: computational, curator inference, PMID 19409111
   enzyme: hydrogenase, encoded by HYDA1; activated by Fe-hydrogenase assembly protein; Km a reduced ferredoxin [iron-sulfur] cluster 35 µM; located in plastid stroma; evidence: curator inference, experimental, PMID 20726841, 8513797, 19409111

Genes (3): Cre03.g199800, Cre09.g396600, HYDA1
